MapMan bin: Protein biosynthesis > cytosolic ribosome > large subunit (LSU) > LSU proteome component > RPL24 component
Species: Arabidopsis thaliana
Database: MapMan bin assignment (Mercator4 X4, Ensembl Plants 39)
Identifier: 17.1.1.1.25
Parent bin: Protein biosynthesis > cytosolic ribosome > large subunit (LSU) > LSU proteome component

Genes assigned to this bin (2):
- RPL24A (ribosomal protein L24)
- AT2G44860 (Ribosomal protein L24e family protein)
